Lipid metabolism > galactolipid and sulfolipid biosynthesis > plastidial UDP-glucose pyrophosphorylase
Trifolium pratense, MapMan bin assignment (PLAZA 5.0)

Identifier: 5.3.5
Parent bin: Lipid metabolism > galactolipid and sulfolipid biosynthesis

Genes assigned to this bin (1):
- TPR.G10616
